One subsystem of AGORA2 Enterococcus faecalis ERR2230117, a genome-scale metabolic model of Enterococcus faecalis ERR2230117, version 2.01: 4 reactions and 3 genes.

- NAD+ + Prephenate → 3-(4-hydroxyphenyl)pyruvate + CO2 + NADH in the cytosol. prephenate dehydrogenase (EC 1.3.1.12), encoded by ERR2230117.contigs.RAST.CDS.2079.
- 2-Oxoglutarate + L-tyrosine ⇌ 3-(4-hydroxyphenyl)pyruvate + L-glutamate in the cytosol. Tyrosine Transaminase (EC 2.6.1.1, 2.6.1.5, 2.6.1.57, 2.6.1.9), encoded by ERR2230117.contigs.RAST.CDS.1473 or ERR2230117.contigs.RAST.CDS.2420.
- NADP+ + Prephenate → 3-(4-hydroxyphenyl)pyruvate + CO2 + NADPH in the cytosol. PrephenateNADP+ oxidoreductase(decarboxylating) (EC 1.3.1.13), encoded by ERR2230117.contigs.RAST.CDS.2079.
- H+ + L-tyrosine → CO2 + Tyramine in the cytosol. L-Tyrosine Carboxy-Lyase (EC 4.1.1.25, 4.1.1.28), no gene assigned.

Subsystem: Tyrosine metabolism